L-histidine degradation into L-glutamate in Paenibacillus yonginensis

Class: Amino-acid degradation. Proteins placed by automatic annotation (unreviewed entries).

Sub-pathway: N-formimidoyl-L-glutamate from L-histidine
Step 1 of 3: histidine ammonia-lyase (EC 4.3.1.3). Genes: hutH (AWM70_11990, A0A1B1N1E0)
  L-histidine = trans-urocanate + NH4(+) [RHEA:21232]
